# Pyruvate metabolism - Glossina fuscipes (tsetse fly)
KEGG pathway gfs00620
Organism: Glossina fuscipes (tsetse fly) (Eukaryotes > Animals > Insects > Diptera)
Projected from a reference pathway through KEGG orthologs, so not all of it need apply to this organism.
Class: Metabolism > Carbohydrate metabolism

Pyruvate oxidation, pyruvate => acetyl-CoA (module M00307, complete in this genome):
1. Pyruvate + Thiamin diphosphate => 2-(alpha-Hydroxyethyl)thiamine diphosphate. Pyruvate + Thiamin diphosphate <=> 2-(alpha-Hydroxyethyl)thiamine diphosphate + CO2 (R00014, EC 1.2.4.1). Catalysed by pyruvate dehydrogenase E1 component subunit alpha: 119633662, 119644732; pyruvate dehydrogenase E1 component subunit beta: Pdhb (119635027).
2. 2-(alpha-Hydroxyethyl)thiamine diphosphate + Enzyme N6-(lipoyl)lysine <=> [Dihydrolipoyllysine-residue acetyltransferase] S-acetyldihydrolipoyllysine + Thiamin diphosphate (R03270, EC 1.2.4.1). Catalysed by pyruvate dehydrogenase E1 component subunit alpha: 119633662, 119644732; pyruvate dehydrogenase E1 component subunit beta: Pdhb.
3. [Dihydrolipoyllysine-residue acetyltransferase] S-acetyldihydrolipoyllysine <=> Acetyl-CoA + Enzyme N6-(dihydrolipoyl)lysine. Acetyl-CoA + Enzyme N6-(dihydrolipoyl)lysine <=> CoA + [Dihydrolipoyllysine-residue acetyltransferase] S-acetyldihydrolipoyllysine (R02569, EC 2.3.1.12). Catalysed by pyruvate dehydrogenase E2 component (dihydrolipoyllysine-residue acetyltransferase): muc (119633243).
Alternative to steps 1-3: Pyruvate => Acetyl-CoA. Pyruvate + CoA + NAD+ <=> Acetyl-CoA + CO2 + NADH + H+ (R00209, EC 1.2.1.104). Catalysed by pyruvate dehydrogenase E1 component subunit alpha: 119633662, 119644732; pyruvate dehydrogenase E1 component subunit beta: Pdhb; dihydrolipoyl dehydrogenase: 119632653; pyruvate dehydrogenase E2 component (dihydrolipoyllysine-residue acetyltransferase): muc.
4. Enzyme N6-(dihydrolipoyl)lysine <=> Enzyme N6-(lipoyl)lysine. Enzyme N6-(dihydrolipoyl)lysine + NAD+ <=> Enzyme N6-(lipoyl)lysine + NADH + H+ (R07618, EC 1.8.1.4). Catalysed by dihydrolipoyl dehydrogenase: 119632653.

Further reactions:
(S)-Malate <=> Pyruvate + CO2. (S)-Malate + NADP+ <=> Pyruvate + CO2 + NADPH + H+ (R00216, EC 1.1.1.40). Catalysed by malate dehydrogenase (oxaloacetate-decarboxylating)(NADP+): 119632520, 119634220, Men-b (119634700), Men (119635206), 119638603.
Oxaloacetate <=> (S)-Malate. (S)-Malate + NAD+ <=> Oxaloacetate + NADH + H+ (R00342, EC 1.1.1.37). Catalysed by malate dehydrogenase: Mdh1 (119633292); malate dehydrogenase: 119641448, 119642139, 119642149, 119644989.
Phosphoenolpyruvate => Pyruvate. ATP + Pyruvate <=> ADP + Phosphoenolpyruvate (R00200, EC 2.7.1.40). Catalysed by pyruvate kinase: 119632032, 119632860, 119634958, 119634959.
Acetyl phosphate => Acetate. Acetyl phosphate + H2O <=> Acetate + Orthophosphate (R00317, EC 3.6.1.7). Catalysed by acylphosphatase: 119633397, 119639649, 119642811, 119643331, 119643336, 119644085, 119644086, 119645177.
Acetate <=> Acetyl adenylate. ATP + Acetate <=> Diphosphate + Acetyl adenylate (R00316, EC 6.2.1.1). Catalysed by acetyl-CoA synthetase: AcCoAS (119631592).
Acetyl adenylate <=> Acetyl-CoA. Acetyl adenylate + CoA <=> AMP + Acetyl-CoA (R00236, EC 6.2.1.1). Catalysed by acetyl-CoA synthetase: AcCoAS.
Acetyl-CoA => Acetoacetyl-CoA. 2 Acetyl-CoA <=> CoA + Acetoacetyl-CoA (R00238, EC 2.3.1.9). Catalysed by acetyl-CoA C-acetyltransferase: Acat2 (119632571), Acat1 (119637104).
Pyruvate => Oxaloacetate. ATP + Pyruvate + HCO3- <=> ADP + Orthophosphate + Oxaloacetate (R00344, EC 6.4.1.1). Catalysed by pyruvate carboxylase: PCB (119636146).
Acetyl-CoA => Malonyl-CoA. ATP + Acetyl-CoA + HCO3- <=> ADP + Orthophosphate + Malonyl-CoA (R00742, EC 6.4.1.2). Catalysed by acetyl-CoA carboxylase / biotin carboxylase 1: ACC (119642849).
Phosphoenolpyruvate => Pyruvate. Nucleoside triphosphate + Pyruvate <=> NDP + Phosphoenolpyruvate (R02320, EC 2.7.1.40). Catalysed by pyruvate kinase: 119632032, 119632860, 119634958, 119634959.
Oxaloacetate <=> Phosphoenolpyruvate. GTP + Oxaloacetate <=> GDP + Phosphoenolpyruvate + CO2 (R00431, EC 4.1.1.32). Catalysed by phosphoenolpyruvate carboxykinase (GTP): 119636130, 119636200.
Oxaloacetate <=> Phosphoenolpyruvate. ITP + Oxaloacetate <=> IDP + Phosphoenolpyruvate + CO2 (R00726, EC 4.1.1.32). Catalysed by phosphoenolpyruvate carboxykinase (GTP): 119636130, 119636200.
(S)-Malate <=> Fumarate. (S)-Malate <=> Fumarate + H2O (R01082, EC 4.2.1.2). Catalysed by fumarate hydratase, class II: 119637093, 119641067.
(S)-Lactate <=> Pyruvate. (S)-Lactate + NAD+ <=> Pyruvate + NADH + H+ (R00703, EC 1.1.1.27). Catalysed by L-lactate dehydrogenase: 119632274.
Ethanol <=> Acetaldehyde. Ethanol + NADP+ <=> Acetaldehyde + NADPH + H+ (R00746, EC 1.1.1.2). Catalysed by alcohol dehydrogenase (NADP+): 119640720.
Acetaldehyde <=> Acetate. Acetaldehyde + NAD+ + H2O <=> Acetate + NADH + H+ (R00710, EC 1.2.1.3). Catalysed by aldehyde dehydrogenase (NAD+): 119634336, 119636147, 119636148; aldehyde dehydrogenase family 7 member A1: Aldh7A1 (119637877).
Ethanol <=> Acetaldehyde. Ethanol + NAD+ <=> Acetaldehyde + NADH + H+ (R00754, EC 1.1.1.1). Catalysed by alcohol dehydrogenase: 119632394; S-(hydroxymethyl)glutathione dehydrogenase / alcohol dehydrogenase: Fdh (119638934).
(R)-S-Lactoylglutathione => (R)-Lactate. (R)-S-Lactoylglutathione + H2O <=> Glutathione + (R)-Lactate (R01736, EC 3.1.2.6). Catalysed by hydroxyacylglutathione hydrolase: tzn (119632397).
(R)-Lactaldehyde <=> Methylglyoxal. (R)-Lactaldehyde + NAD+ <=> Methylglyoxal + NADH + H+ (R02527, EC 1.1.1.79). Catalysed by glyoxylate/hydroxypyruvate reductase: 119643384.
(R)-S-Lactoylglutathione <=> Methylglyoxal. (R)-S-Lactoylglutathione <=> Glutathione + Methylglyoxal (R02530, EC 4.4.1.5). Catalysed by lactoylglutathione lyase: Glo1 (119635777).

Other genes on the map:
119635068: fumarylacetoacetate hydrolase domain-containing protein 2 [K29029; EC 5.3.2.2]

Compounds on the reference map, across all species:
Pyruvate; Acetyl-CoA; Acetate; Oxaloacetate; Succinate; Formate; Thiamin diphosphate; Phosphoenolpyruvate; Malonyl-CoA; Acetaldehyde; Fumarate; (S)-Malate; (S)-Lactate; Acetyl phosphate; (R)-Lactate; Acetoacetyl-CoA; (S)-Lactaldehyde; Ethanol; Methylglyoxal; (R)-Lactaldehyde; (R)-2-Hydroxybutane-1,2,4-tricarboxylate; (R)-2-Ethylmalate; alpha-Isopropylmalate; Acetylenedicarboxylate; (R)-S-Lactoylglutathione; 2-Hydroxyethylenedicarboxylate; 2-(alpha-Hydroxyethyl)thiamine diphosphate; Acetyl adenylate; 2-Propylmalate; Enzyme N6-(lipoyl)lysine; Enzyme N6-(dihydrolipoyl)lysine; [Dihydrolipoyllysine-residue acetyltransferase] S-acetyldihydrolipoyllysine

Modules complete in this genome:
Pyruvate oxidation, pyruvate => acetyl-CoA (M00307)

Related pathways:
Glycolysis / Gluconeogenesis; Citrate cycle (TCA cycle); Fatty acid biosynthesis; Alanine, aspartate and glutamate metabolism; Glycine, serine and threonine metabolism; Valine, leucine and isoleucine biosynthesis; Glyoxylate and dicarboxylate metabolism; Propanoate metabolism; Butanoate metabolism; Nicotinate and nicotinamide metabolism
